Organism: Zea mays CML322
Source: MaizeGDB_E2P2_CML322 E2P2 pathway table (computationally predicted pathway/genome database)

Reaction steps:
1. (R)-4'-phosphopantothenate + L-cysteine + ATP => H+ + (R)-4'-phosphopantothenoyl-L-cysteine + diphosphate + AMP (EC 6.3.2.51)
   no enzyme is linked to this step in the database
2. H+ + (R)-4'-phosphopantothenoyl-L-cysteine => 4'-phosphopantetheine + CO2 (EC 4.1.1.36)
   enzyme: phosphopantothenoylcysteine decarboxylase, encoded by Zm00025ab005690, Zm00025ab124020, Zm00025ab387840
3. H+ + 4'-phosphopantetheine + ATP => 3'-dephospho-CoA + diphosphate (EC 2.7.7.3)
   enzyme: pantetheine-phosphate adenylyltransferase, encoded by Zm00025ab240270, Zm00025ab312290
4. 3'-dephospho-CoA + ATP => coenzyme A + ADP + H+ (EC 2.7.1.24)
   enzyme: dephospho-CoA kinase, encoded by Zm00025ab042610, Zm00025ab353970

Genes (7): Zm00025ab005690, Zm00025ab124020, Zm00025ab387840, Zm00025ab240270, Zm00025ab312290, Zm00025ab042610, Zm00025ab353970

Pathway name: coenzyme A biosynthesis II (eukaryotic)

Identifier: PWY-7851
Synonyms: CoA biosynthesis
Pathway class: Coenzyme A Biosynthesis
Linked pathways: (R)-4'-phosphopantothenate -> phosphopantothenate biosynthesis I
Evidence in the reference record: computational

Summary (from the reference record of this pathway):
General Background Coenzyme A (CoA) is a cofactor of ubiquitous occurrence in plants, bacteria, and animals needed in a large number of enzymatic reactions central to intermediary metabolism, including the oxidation of fatty acids, carbohydrates, and amino acids. Coenzyme A is the common acyl carrier in prokaryotic and eukaryotic cells required for a multitude of reactions for both biosynthetic and degradative pathways amongst others forming derivatives that are key intermediates in energy metabolism [PMID 16415216]. The biosynthesis of CoA is of equal importance with regard to its recognition as a target for antibacterial drug discovery and to the association of human neurodegenerative disorder with mutations in EC 2.7.1.33, pantothenate kinase [PMID 15893380]. About This Pathway The CoA biosynthesis precursor 3-methyl-2-oxobutanoate is an intermediate in the synthesis of L-valine (see L-valine biosynthesis). This compound is converted in two steps to (R)-pantoate, as shown in phosphopantothenate biosynthesis I. The latter is converted into (R)-4'-phosphopantothenate is two steps, involving a β-alanine ligase and a kinase. In most organsims the ligase acts before the kinase (EC 6.3.2.1, pantoate—β-alanine ligase (AMP-forming) followed by EC 2.7.1.33, pantothenate kinase, as described in phosphopantothenate biosynthesis I and phosphopantothenate biosynthesis II. However, in archaea the order is reversed, and EC 2.7.1.169, pantoate kinase acts before EC 6.3.2.36, 4-phosphopantoate—β-alanine ligase, as described in phosphopantothenate biosynthesis III (archaebacteria). The kinases are feedback inhibited by CoA itself, accounting for the primary regulatory mechanism of CoA biosynthesis. The addition of L-cysteine to (R)-4'-phosphopantothenate, resulting in the formation of (R)-4'-phosphopantothenoyl-L-cysteine (PPC), is followed by decarboxylation of PPC to 4'-phosphopantetheine. The ultimate reaction is catalyzed by EC 2.7.1.24, dephospho-CoA kinase, which converts 4'-phosphopantetheine to CoA. All enzymes of this pathway are essential for growth. The reactions in the biosynthetic route towards CoA are identical in most organisms, although there are differences in the functionality of the involved enzymes. In plants every step is catalyzed by single monofunctional enzymes, whereas in bacteria and mammals bifunctional enzymes are often employed [PMID 16415216]. About this pathway in yeast The conversion of (R)-4'-phosphopantothenoyl-L-cysteine to 4'-phosphopantetheine is catalyzed by EC 4.1.1.36, phosphopantothenoylcysteine decarboxylase. In Saccharomyces cerevisiae this is a unique heterotrimeric enzyme encoded by three genes, CAB3, SIS2 and VHS3 which although similar in structure are irreplaceable and fulfill distinctive essential functions in the protein complex. Two of the three genes, SIS2 and VHS3, are moonlighting proteins which are not only involved as PPCDC subunits in CoA biosynthesis but also known to be inhibitors/negative regulators of the serine/threonine protein phosphatase Ppz1 [PMID 9636153, 11856338, 15192104]. Hence, this enzyme complex stands as an example of cross-talks between metabolic and signaling pathways indicating the possibility of exerting regulatory influence from one pathway to another [PMID 19915531].
